One subsystem of AGORA2 Bacteroides uniformis ERR2221261, a genome-scale metabolic model of Bacteroides uniformis ERR2221261, version 2.01: 4 reactions and 7 genes.

reaction | equation | compartment | EC | gene rule | PMID
Oxaloacetate Decarboxylase | H+ + Oxaloacetate => CO2 + Pyruvate | cytosol | 1.1.1.38, 1.1.1.40, 4.1.1.-, 4.1.1.3 | ERR2221261.contigs.RAST.CDS.1284 or (ERR2221261.contigs.RAST.CDS.1283 or ERR2221261.contigs.RAST.CDS.1826) or (ERR2221261.contigs.RAST.CDS.1282 or ERR2221261.contigs.RAST.CDS.3761) | -
ATP:(R)-Glycerate 3-Phosphotransferase Ec:2.7.1.31 | ATP + D-glycerate => 3-Phospho-D-glycerate + ADP + H+ | cytosol | 2.7.1.31 | ERR2221261.contigs.RAST.CDS.1759 | -
Isocitrate:NADP+ Oxidoreductase (Decarboxylating) Ec:1.1.1.42 | Isocitrate + NADP+ <=> oxalatosuccinate(3-) + H+ + NADPH | cytosol | 1.1.1.42 | ERR2221261.contigs.RAST.CDS.2855 | -
Oxalosuccinate:NADP+ Oxidoreductase (Decarboxylating) Ec:1.1.1.42 | oxalatosuccinate(3-) + H+ => 2-Oxoglutarate + CO2 | cytosol | 1.1.1.42 | ERR2221261.contigs.RAST.CDS.2855 | -

Subsystem: Unassigned